# Propanoate metabolism - Chlorella variabilis
KEGG pathway cvr00640
Organism: Chlorella variabilis (Eukaryotes > Plants > Green algae > Trebouxiophyceae)
The steps and any description are KEGG's general ones. This genome's genes are matched to them by orthology.
Class: Metabolism > Carbohydrate metabolism

Propanoyl-CoA metabolism, propanoyl-CoA => succinyl-CoA (module M00741, complete in this genome):
1. Propanoyl-CoA => (S)-Methylmalonyl-CoA. ATP + Propanoyl-CoA + HCO3- <=> ADP + Orthophosphate + (S)-Methylmalonyl-CoA (R01859, EC 6.4.1.3). Catalysed by propionyl-CoA carboxylase alpha subunit: CHLNCDRAFT_55993; propionyl-CoA carboxylase beta subunit: CHLNCDRAFT_56212.
2. (S)-Methylmalonyl-CoA <=> (R)-Methylmalonyl-CoA. (R)-Methylmalonyl-CoA <=> (S)-Methylmalonyl-CoA (R02765, EC 5.1.99.1). Catalysed by methylmalonyl-CoA/ethylmalonyl-CoA epimerase: CHLNCDRAFT_24730.
3. (R)-Methylmalonyl-CoA <=> Succinyl-CoA (R00833, EC 5.4.99.2). Catalysed by methylmalonyl-CoA mutase: CHLNCDRAFT_18280.

Malonate semialdehyde pathway, propanoyl-CoA => acetyl-CoA (module M00013, partly present):
1. Propanoyl-CoA <=> Propenoyl-CoA. Propanoyl-CoA + Oxygen <=> Propenoyl-CoA + Hydrogen peroxide (R12356, EC 1.3.3.6). Catalysed by acyl-CoA oxidase: CHLNCDRAFT_135324, CHLNCDRAFT_135478, CHLNCDRAFT_24792, CHLNCDRAFT_36152, CHLNCDRAFT_59273.
2. Propenoyl-CoA <=> 3-Hydroxypropionyl-CoA. Reaction R03045. No gene is listed for this step.
3. 3-Hydroxypropionyl-CoA => 3-Hydroxypropanoate. 3-Hydroxypropanoate + CoA <=> 3-Hydroxypropionyl-CoA + H2O (R03158, EC 3.1.2.4). Catalysed by 3-hydroxyisobutyryl-CoA hydrolase: CHLNCDRAFT_140853.
4. 3-Hydroxypropanoate <=> 3-Oxopropanoate. Reaction R01608. No gene is listed for this step.
5. 3-Oxopropanoate => Acetyl-CoA. 3-Oxopropanoate + CoA + NAD+ <=> Acetyl-CoA + CO2 + NADH + H+ (R00705, EC 1.2.1.18, 1.2.1.27). Catalysed by malonate-semialdehyde dehydrogenase (acetylating) / methylmalonate-semialdehyde dehydrogenase: CHLNCDRAFT_48751. Alternatively: 3-Oxopropanoate + CoA + NADP+ <=> Acetyl-CoA + CO2 + NADPH + H+ (R00706, EC 1.2.1.18). Catalysed by malonate-semialdehyde dehydrogenase (acetylating) / methylmalonate-semialdehyde dehydrogenase: CHLNCDRAFT_48751.

Further reactions:
  Propanoyl-CoA <=> Propionyladenylate. Propionyladenylate + CoA <=> AMP + Propanoyl-CoA (R00926, EC 6.2.1.1). Catalysed by acetyl-CoA synthetase: CHLNCDRAFT_26010, CHLNCDRAFT_32259, CHLNCDRAFT_56405.
  Propionyladenylate <=> Propanoate. ATP + Propanoate <=> Diphosphate + Propionyladenylate (R01354, EC 6.2.1.1). Catalysed by acetyl-CoA synthetase: CHLNCDRAFT_26010, CHLNCDRAFT_32259, CHLNCDRAFT_56405.
  Thiamin diphosphate + 2-Oxobutanoate => 2-(alpha-Hydroxypropyl)thiamine diphosphate. 2-Oxobutanoate + Thiamin diphosphate <=> 2-(alpha-Hydroxypropyl)thiamine diphosphate + CO2 (R10996, EC 1.2.4.4). Catalysed by 2-oxoisovalerate dehydrogenase E1 component subunit alpha: CHLNCDRAFT_22004; 2-oxoisovalerate dehydrogenase E1 component subunit beta: CHLNCDRAFT_48446.
  2-(alpha-Hydroxypropyl)thiamine diphosphate + Enzyme N6-(lipoyl)lysine <=> Enzyme N6-(S-propyldihydrolipoyl)lysine + Thiamin diphosphate (R10997, EC 1.2.4.4). Catalysed by 2-oxoisovalerate dehydrogenase E1 component subunit alpha: CHLNCDRAFT_22004; 2-oxoisovalerate dehydrogenase E1 component subunit beta: CHLNCDRAFT_48446.
  Enzyme N6-(S-propyldihydrolipoyl)lysine => Enzyme N6-(dihydrolipoyl)lysine + Propanoyl-CoA. Propanoyl-CoA + Enzyme N6-(dihydrolipoyl)lysine <=> CoA + Enzyme N6-(S-propyldihydrolipoyl)lysine (R10998, EC 2.3.1.168). Catalysed by 2-oxoisovalerate dehydrogenase E2 component (dihydrolipoyl transacylase): CHLNCDRAFT_58670.
  Enzyme N6-(dihydrolipoyl)lysine => Enzyme N6-(lipoyl)lysine. Enzyme N6-(dihydrolipoyl)lysine + NAD+ <=> Enzyme N6-(lipoyl)lysine + NADH + H+ (R07618, EC 1.8.1.4). Catalysed by dihydrolipoyl dehydrogenase: CHLNCDRAFT_48339, CHLNCDRAFT_58327.
  Acetyl-CoA => Malonyl-CoA. ATP + Acetyl-CoA + HCO3- <=> ADP + Orthophosphate + Malonyl-CoA (R00742, EC 6.4.1.2). Catalysed by acetyl-CoA carboxylase, biotin carboxylase subunit: CHLNCDRAFT_140567; acetyl-CoA carboxylase carboxyl transferase subunit alpha: CHLNCDRAFT_36222; acetyl-CoA carboxylase carboxyl transferase subunit beta: accD (ChvaP_p002); acetyl-CoA carboxylase biotin carboxyl carrier protein: CHLNCDRAFT_142410; acetyl-CoA carboxylase / biotin carboxylase 1: CHLNCDRAFT_56737.
  Malonyl-CoA => Acetyl-CoA. Malonyl-CoA <=> Acetyl-CoA + CO2 (R00233, EC 4.1.1.9). Catalysed by malonyl-CoA decarboxylase: CHLNCDRAFT_141775.
  (S)-Methylmalonate semialdehyde => Propanoyl-CoA. (S)-Methylmalonate semialdehyde + CoA + NAD+ <=> Propanoyl-CoA + CO2 + NADH + H+ (R00935, EC 1.2.1.27). Catalysed by malonate-semialdehyde dehydrogenase (acetylating) / methylmalonate-semialdehyde dehydrogenase: CHLNCDRAFT_48751.
  Succinate <=> Succinyl-CoA. GTP + Succinate + CoA <=> GDP + Orthophosphate + Succinyl-CoA (R00432, EC 6.2.1.4). Catalysed by succinyl-CoA synthetase alpha subunit: CHLNCDRAFT_141133; succinyl-CoA synthetase beta subunit: CHLNCDRAFT_139908.

Modules complete in this genome:
  Propanoyl-CoA metabolism, propanoyl-CoA => succinyl-CoA (M00741)
